Organism: Kurthia sibirica. Proteins placed by automatic annotation (unreviewed entries).

Sub-pathway: 2-amino-4-hydroxy-6-hydroxymethyl-7,8-dihydropteridine diphosphate from 7,8-dihydroneopterin triphosphate
Step 3 of 4: dihydroneopterin aldolase (EC 4.1.2.25). Genes: folB (DEX24_14175, A0A2U3AIA7)
  7,8-dihydroneopterin = 6-hydroxymethyl-7,8-dihydropterin + glycolaldehyde [RHEA:10540]
Step 4 of 4: 2-amino-4-hydroxy-6-hydroxymethyldihydropteridine diphosphokinase (EC 2.7.6.3). Genes: folK (DEX24_14170, A0A2U3AI84)
  6-hydroxymethyl-7,8-dihydropterin + ATP = (7,8-dihydropterin-6-yl)methyl diphosphate + AMP + H(+) [RHEA:11412]

Sub-pathway: 7,8-dihydrofolate from 2-amino-4-hydroxy-6-hydroxymethyl-7,8-dihydropteridine diphosphate and 4-aminobenzoate
Step 1 of 2: dihydropteroate synthase (EC 2.5.1.15). Genes: folP (DEX24_14180, A0A2U3AII0)
  (7,8-dihydropterin-6-yl)methyl diphosphate + 4-aminobenzoate = 7,8-dihydropteroate + diphosphate [RHEA:19949]

Sub-pathway: 5,6,7,8-tetrahydrofolate from 7,8-dihydrofolate
Step 1 of 1: dihydrofolate reductase (EC 1.5.1.3). Genes: DEX24_03380 (A0A2U3APA9)
  (6S)-5,6,7,8-tetrahydrofolate + NADP(+) = 7,8-dihydrofolate + NADPH + H(+) [RHEA:15009]

Pathway: tetrahydrofolate biosynthesis (cofactor biosynthesis) in Kurthia sibirica.
